Inorganic Ion Transport and Metabolism in Kosakonia cowanii 888 76
Subsystem of EMBL GEMs Kosakonia cowanii 888 76, a genome-scale metabolic model of Kosakonia cowanii 888 76. It holds 70 reactions and 66 genes.
The model file names no subsystems; reactions are grouped by the subsystem or pathway that their identifiers have in BiGG, VMH, KEGG or MetaCyc, so a group may be only a fragment of its pathway.

1. Arsenate reductase (ASR), EC 1.20.4.1
   Arsenate + 2 Reduced glutathione -> Arsenite + Oxidized glutathione + H2O  (cytosol)
   Genes: WP_054803515.1 or (grxB [WP_023481875_1] and arsC [WP_076770364_1])

2. Calcium (Ca+2) transport out via proton antiport (periplasm) (CA2t3pp)
   Calcium [cytosol] + H+ [periplasm] -> H+ [cytosol] + Calcium [periplasm]
   Genes: chaA [WP_054803465_1]

3. Calcium / sodium antiporter (1:1) (CAt6pp)
   Calcium [cytosol] + Sodium [periplasm] <-> Sodium [cytosol] + Calcium [periplasm]
   Genes: ODS25_RS02510 [WP_042713876_1]

4. Chloride transport out via proton antiport (2:1) (periplasm) (CLt3_2pp)
   H+ [cytosol] + 2 Chloride [periplasm] -> 2 Chloride [cytosol] + H+ [periplasm]
   Genes: WP_076768874.1

5. Cuprous Oxidase (Cu+1) (CU1Opp), EC 1.16.3
   4 Cu+ + 4 H+ + O2 -> 4 Cu2+ + 2 H2O  (periplasm)
   Genes: WP_076768883.1

6. Copper transport in via permease (no H+) (CU2tpp)
   Cu2+ [periplasm] -> Cu2+ [cytosol]
   Genes: WP_054803013.1

7. Copper (Cu+2) ABC transporter (periplasm) (CU2abcpp), EC 3.6.3.4
   ATP [cytosol] + Cu2+ [cytosol] + H2O [cytosol] -> ADP [cytosol] + H+ [cytosol] + Phosphate [cytosol] + Cu2+ [periplasm]
   Genes: WP_054802648.1

8. Cyanide sulfurtransferase (periplasmic) (CYANSTpp), EC 2.8.1.1
   Hydrogen cyanide + Thiosulfate -> H+ + Sulfite + Thiocyanate  (periplasm)

9. Enterochelin Esterase (ENTERES), EC 3.1.1
   Enterochelin + 3 H2O -> 3 2,3-dihydroxybenzoylserine + 3 H+  (cytosol)
   Genes: WP_076769520.1

10. FMNH2-dependent monooxygenase (FDMO), EC 1.14.14.5
   Reduced FMN + Isethionic acid + O2 -> FMN + Glycolaldehyde + H+ + H2O + Sulfite  (cytosol)
   Genes: WP_054803103.1

11. FMNH2-dependent monooxygenase (methanesulfonate) (FDMO2), EC 1.14.14.5
   Reduced FMN + Methanesulfonate + O2 -> Formaldehyde + FMN + H+ + H2O + Sulfite  (cytosol)
   Genes: WP_054803103.1

12. FMNH2-dependent monooxygenase (ethanesulfonate) (FDMO3)
   Ethanesulfonate + Reduced FMN + O2 -> Acetaldehyde + FMN + H+ + H2O + Sulfite  (cytosol)
   Genes: WP_054803103.1

13. FMNH2-dependent monooxygenase (butanesulfonate) (FDMO4), EC 1.14.14.5
   Butanesulfonate + Reduced FMN + O2 -> Butanal + FMN + H+ + H2O + Sulfite  (cytosol)
   Genes: WP_054803103.1

14. FMNH2-dependent monooxygenase (sulfoacetate) (FDMO6)
   Reduced FMN + O2 + Sulfoacetate -> FMN + Glyoxylate + H+ + H2O + Sulfite  (cytosol)
   Genes: WP_054803103.1

15. Ferric 2,3-dihydroxybenzoylserine transport via ABC system (periplasm) (FE3DHBZSabcpp)
   ATP [cytosol] + H2O [cytosol] + Ferric 2,3-dihydroxybenzoylserine [periplasm] -> ADP [cytosol] + Ferric 2,3-dihydroxybenzoylserine [cytosol] + H+ [cytosol] + Phosphate [cytosol]
   Genes: WP_054804591.1 and WP_054804592.1 and WP_076769522.1 and WP_083699387.1

16. Release of Fe(III) from ferric 2,3-dihydroxybenzoylserine (FE3DHBZR)
   Ferric 2,3-dihydroxybenzoylserine -> 2,3-dihydroxybenzoylserine + Fe3+  (cytosol)

17. Fe-enterobactin transport via ABC system (periplasm) (FEENTERabcpp), EC 3.6.3.34
   ATP [cytosol] + H2O [cytosol] + Fe-enterobactin [periplasm] -> ADP [cytosol] + Fe-enterobactin [cytosol] + H+ [cytosol] + Phosphate [cytosol]
   Genes: WP_054804591.1 and WP_054804592.1 and WP_076769522.1 and WP_083699387.1

18. Enterochelin Esterase (Fe containing) (ENTERES2)
   Fe-enterobactin + 3 H2O -> 3 2,3-dihydroxybenzoylserine + Fe3+ + 3 H+  (cytosol)
   Genes: WP_076769520.1

19. Enterochelin transport (secretion periplasm) (FEENTERtex)
   Enterochelin [periplasm] + H+ [periplasm] -> H+ [cytosol] + Enterochelin [extracellular space]
   Genes: WP_054803017.1 or WP_076769284.1

20. Ferroxamine transport via ABC system (periplasm) (FEOXAMabcpp)
   ATP [cytosol] + H2O [cytosol] + Ferroxamine [periplasm] -> ADP [cytosol] + Ferroxamine [cytosol] + H+ [cytosol] + Phosphate [cytosol]
   Genes: WP_054802817.1 and WP_054802818.1 and WP_076768875.1

21. Ferroxamine reductase (FEOXAMR1)
   FADH2 + 2 Ferroxamine -> FAD + 2 Fe2+ + 2 Ferroxamine minus Fe(3) + 2 H+  (cytosol)
   Genes: WP_076768943.1

22. Iron (Fe+2) transport out via proton antiport (periplasm) (FE2t3pp)
   Fe2+ [cytosol] + H+ [periplasm] -> H+ [cytosol] + Fe2+ [periplasm]
   Genes: WP_076768848.1

23. Iron (II) transport via ABC system (periplasm) (FE2abcpp)
   ATP [cytosol] + H2O [cytosol] + Fe2+ [periplasm] -> ADP [cytosol] + Fe2+ [cytosol] + H+ [cytosol] + Phosphate [cytosol]
   Genes: WP_076768808.1 or WP_076769391.1

24. Iron (II) transport in via proton symport (periplasm) (FE2t2pp)
   Fe2+ [periplasm] + H+ [periplasm] -> Fe2+ [cytosol] + H+ [cytosol]
   Genes: WP_054803855.1

25. Iron (+2) transport in via permease (no H+) (FE2tpp)
   Fe2+ [periplasm] -> Fe2+ [cytosol]
   Genes: WP_054803013.1

26. Ferroxidase (FEROpp), EC 1.16.3.1
   4 Fe2+ + 4 H+ + O2 -> 4 Fe3+ + 2 H2O  (periplasm)
   Genes: WP_076768883.1

27. Ferroxamine (minus Fe3) secretion (to periplasm) (FEOXAMUtpp)
   Ferroxamine minus Fe(3) [cytosol] + H+ [periplasm] -> H+ [cytosol] + Ferroxamine minus Fe(3) [periplasm]

28. Ferroxamine (minus Fe3) secretion (to extracellular) (FEOXAMUtex)
   Ferroxamine minus Fe(3) [periplasm] + H+ [periplasm] -> H+ [cytosol] + Ferroxamine minus Fe(3) [extracellular space]

29. Ferroxamine reductase (FEOXAMR2)
   2 Ferroxamine + Reduced FMN -> 2 Fe2+ + 2 Ferroxamine minus Fe(3) + FMN + 2 H+  (cytosol)
   Genes: WP_076768943.1

30. Ferroxamine reductase (FEOXAMR3)
   2 Ferroxamine + Reduced riboflavin -> 2 Fe2+ + 2 Ferroxamine minus Fe(3) + 2 H+ + Riboflavin  (cytosol)
   Genes: WP_076768943.1

31. Mercury (Hg+2) ABC transporter (periplasm) (HG2abcpp)
   ATP [cytosol] + H2O [cytosol] + Hg2+ [cytosol] -> ADP [cytosol] + H+ [cytosol] + Phosphate [cytosol] + Hg2+ [periplasm]
   Genes: WP_054802648.1

32. Mercury (Hg+2) transport out via proton antiport (periplasm) (HG2t3pp)
   Hg2+ [cytosol] + H+ [periplasm] -> H+ [cytosol] + Hg2+ [periplasm]
   Genes: WP_076768848.1

33. Magnesium (+2) transport in via diffusion (MG2tpp)
   Magnesium [periplasm] -> Magnesium [cytosol]
   Genes: WP_076770422.1

34. Magnesium (Mg+2) ABC transporter (ubtake, periplasm) (MG2uabcpp), EC 3.6.3.2
   ATP [cytosol] + H2O [cytosol] + Magnesium [periplasm] -> ADP [cytosol] + H+ [cytosol] + Magnesium [cytosol] + Phosphate [cytosol]
   Genes: WP_023479683.1 or WP_076768982.1

35. Molybdate transport via ABC system (periplasm) (MOBDabcpp), EC 3.6.3.29
   ATP [cytosol] + H2O [cytosol] + Molybdate [periplasm] -> ADP [cytosol] + H+ [cytosol] + Molybdate [cytosol] + Phosphate [cytosol]
   Genes: (WP_054803712.1 and WP_076769573.1 and WP_076769574.1) or (cysT [WP_023478964_1] and WP_054804134.1 and WP_076770245.1 and WP_076770246.1) or (cysT [WP_023478964_1] and WP_076770245.1 and WP_076770246.1 and WP_076770247.1)

36. Nitrious oxide transport (diffusion) (N2Otpp)
   Nitrous oxide [periplasm] <-> Nitrous oxide [cytosol]
   Genes: none (spontaneous)

37. Sodium proton antiporter (H:NA is 2) (periplasm) (NAt3_2pp)
   Sodium [cytosol] + 2 H+ [periplasm] -> 2 H+ [cytosol] + Sodium [periplasm]
   Genes: WP_076768921.1

38. Sodium transport out via proton antiport (cytoplasm to periplasm) (NAt3pp)
   Sodium [cytosol] + H+ [periplasm] -> H+ [cytosol] + Sodium [periplasm]
   Genes: WP_054802731.1 or chaA [WP_054803465_1] or WP_054804045.1

39. Ammonia reversible transport (periplasm) (NH4tpp)
   Ammonium [periplasm] <-> Ammonium [cytosol]
   Genes: amtB [WP_023478272_1] (can also be spontaneous)

40. NO transport (diffusion) (NOtpp)
   Nitric oxide [periplasm] <-> Nitric oxide [cytosol]
   Genes: none (spontaneous)

41. O2 transport via diffusion (periplasm) (O2tpp)
   O2 [periplasm] <-> O2 [cytosol]
   Genes: none (spontaneous)

42. Phosphate reversible transport via symport (periplasm) (PIt2rpp)
   H+ [periplasm] + Phosphate [periplasm] <-> H+ [cytosol] + Phosphate [cytosol]
   Genes: WP_023481972.1

43. Phosphate transport via ABC system (uptake, periplasm) (PIuabcpp), EC 3.6.3.27
   ATP [cytosol] + H2O [cytosol] + Phosphate [periplasm] -> ADP [cytosol] + H+ [cytosol] + 2 Phosphate [cytosol]
   Genes: pstB [WP_042714852_1] and WP_076769284.1 and WP_076769285.1 and pstA [WP_076769286_1]

44. Salmochelin S4 Fe III transport via ABC system periplasm (SALCHS4FEabcpp)
   ATP [cytosol] + H2O [cytosol] + Salmochelin-S4-Fe-III [periplasm] -> ADP [cytosol] + H+ [cytosol] + Phosphate [cytosol] + Salmochelin-S4-Fe-III [cytosol]
   Genes: WP_054804591.1 and WP_054804592.1 and WP_076769522.1 and WP_083699387.1

45. Salmochelin S4 Fe III reduction Fe III unloading (SALCHS4FER3)
   Reduced riboflavin + 2 Salmochelin-S4-Fe-III -> 2 Fe2+ + 2 H+ + Riboflavin + 2 Salmochelin-S4  (cytosol)

46. Salmochelin S4 transport secretion periplasm (SALCHS4tex)
   H+ [periplasm] + Salmochelin-S4 [periplasm] -> H+ [cytosol] + Salmochelin-S4 [extracellular space]

47. Sulfate transport in via proton symport (periplasm to cytoplasm) (SO4t2pp)
   H+ [periplasm] + Sulfate [periplasm] -> H+ [cytosol] + Sulfate [cytosol]
   Genes: WP_076769945.1

48. Sulfate transport via ABC system (periplasm) (SULabcpp), EC 3.6.3.25
   ATP [cytosol] + H2O [cytosol] + Sulfate [periplasm] -> ADP [cytosol] + H+ [cytosol] + Phosphate [cytosol] + Sulfate [cytosol]
   Genes: (WP_054803712.1 and WP_076769573.1 and WP_076769574.1) or (cysT [WP_023478964_1] and WP_054804134.1 and WP_076770245.1 and WP_076770246.1) or (cysT [WP_023478964_1] and WP_076770245.1 and WP_076770246.1 and WP_076770247.1)

49. Thiosulfate transport via ABC system (periplasm) (TSULabcpp), EC 3.6.3.25
   ATP [cytosol] + H2O [cytosol] + Thiosulfate [periplasm] -> ADP [cytosol] + H+ [cytosol] + Phosphate [cytosol] + Thiosulfate [cytosol]
   Genes: (cysT [WP_023478964_1] and WP_054804134.1 and WP_076770245.1 and WP_076770246.1) or (cysT [WP_023478964_1] and WP_076770245.1 and WP_076770246.1 and WP_076770247.1)

50. Cadmium (Cd+2) ABC transporter (periplasm) (CD2abcpp), EC 3.6.3.46
   ATP [cytosol] + Cadmium [cytosol] + H2O [cytosol] -> ADP [cytosol] + H+ [cytosol] + Phosphate [cytosol] + Cadmium [periplasm]
   Genes: WP_054802648.1

51. Cadmium (+2) transport in via permease (no H+) (CD2tpp)
   Cadmium [periplasm] -> Cadmium [cytosol]
   Genes: WP_054803013.1

52. Cadmium (Cd+2) transport out via proton antiport (periplasm) (CD2t3pp)
   Cadmium [cytosol] + H+ [periplasm] -> H+ [cytosol] + Cadmium [periplasm]
   Genes: WP_076768848.1 or WP_076769567.1

53. Cobalt (Co+2) ABC transporter (periplasm) (COBALT2abcpp)
   ATP [cytosol] + Co2+ [cytosol] + H2O [cytosol] -> ADP [cytosol] + H+ [cytosol] + Phosphate [cytosol] + Co2+ [periplasm]
   Genes: WP_054802648.1

54. Cobalt transport in via permease (no H+) (COBALT2tpp)
   Co2+ [periplasm] -> Co2+ [cytosol]
   Genes: WP_054803013.1 or WP_076770422.1

55. Cobalt (Co+2) transport out via proton antiport (periplasm) (COBALT2t3pp)
   Co2+ [cytosol] + H+ [periplasm] -> H+ [cytosol] + Co2+ [periplasm]
   Genes: WP_076768848.1 or WP_076769567.1

56. Potassium ABC transporter (periplasm) (Kabcpp), EC 3.6.3.12
   ATP [cytosol] + H2O [cytosol] + Potassium [periplasm] -> ADP [cytosol] + H+ [cytosol] + Potassium [cytosol] + Phosphate [cytosol]
   Genes: (WP_054804206.1 and WP_076769560.1 and WP_076769561.1) or (kdpF [WP_042713160_1] and WP_054804206.1 and WP_076769560.1 and WP_076769561.1)

57. Potassium transport out via proton antiport (periplasm) (Kt3pp)
   Potassium [cytosol] + H+ [periplasm] -> H+ [cytosol] + Potassium [periplasm]
   Genes: WP_054802731.1 or chaA [WP_054803465_1] or WP_054804045.1 or kefB [WP_054804337_1] or WP_054804529.1 or WP_076768911.1

58. Potassium transport in via proton symport (periplasm) (Kt2pp)
   H+ [periplasm] + Potassium [periplasm] -> H+ [cytosol] + Potassium [cytosol]
   Genes: trkA [WP_023479428_1] or kup [WP_076769276_1] or (WP_023478893.1 and trkA [WP_023479428_1]) or (trkA [WP_023479428_1] and trkH [WP_023479564_1]) or (WP_023478893.1 and trkA [WP_023479428_1] and trkH [WP_023479564_1])

59. Manganese (Mn+2) transport out via proton antiport (periplasm) (MN2t3pp)
   Mn2+ [cytosol] + H+ [periplasm] -> H+ [cytosol] + Mn2+ [periplasm]
   Genes: WP_076768848.1 or WP_076769567.1

60. Manganese transport in via permease (no H+) (MN2tpp)
   Mn2+ [periplasm] -> Mn2+ [cytosol]
   Genes: WP_054803013.1

61. Nickle (Ni+2) ABC transporter (periplasm) (NI2abcpp), EC 3.6.3.24
   ATP [cytosol] + H2O [cytosol] + Nickel [cytosol] -> ADP [cytosol] + H+ [cytosol] + Phosphate [cytosol] + Nickel [periplasm]
   Genes: WP_054802648.1

62. Nickel (+2) transport in via permease (no H+) (NI2tpp)
   Nickel [periplasm] -> Nickel [cytosol]
   Genes: WP_076770422.1

63. Nickle (Ni+2) transport out via proton antiport (periplasm) (NI2t3pp)
   Nickel [cytosol] + H+ [periplasm] -> H+ [cytosol] + Nickel [periplasm]
   Genes: WP_076768848.1 or WP_076769567.1

64. Nickel transport via ABC system (uptake, periplasm) (NI2uabcpp), EC 3.6.3.24
   ATP [cytosol] + H2O [cytosol] + Nickel [periplasm] -> ADP [cytosol] + H+ [cytosol] + Nickel [cytosol] + Phosphate [cytosol]
   Genes: WP_076768982.1 or (WP_054802655.1 and WP_054802656.1 and WP_054802657.1 and WP_076769377.1 and WP_083699368.1)

65. Nitrite transport in via proton symport, reversible (periplasm) (NO2t2rpp)
   H+ [periplasm] + Nitrite [periplasm] <-> H+ [cytosol] + Nitrite [cytosol]
   Genes: WP_076769940.1

66. Nitrate transport in via nitrite antiport (periplasm) (NO3t7pp)
   Nitrite [cytosol] + Nitrate [periplasm] -> Nitrate [cytosol] + Nitrite [periplasm]
   Genes: WP_076769940.1

67. Zinc (Zn+2) ABC transporter, efflux (periplasm) (ZN2abcpp), EC 3.6.3.5
   ATP [cytosol] + H2O [cytosol] + Zinc [cytosol] -> ADP [cytosol] + H+ [cytosol] + Phosphate [cytosol] + Zinc [periplasm]
   Genes: WP_054802648.1

68. Zinc transport in via permease (no H+) (ZN2tpp)
   Zinc [periplasm] -> Zinc [cytosol]
   Genes: WP_054803013.1

69. Zinc (Zn+2) transport out via proton antiport (periplasm) (ZN2t3pp)
   Zinc [cytosol] + H+ [periplasm] -> H+ [cytosol] + Zinc [periplasm]
   Genes: WP_076768848.1 or WP_076769567.1

70. Zinc (Zn+2) transport via ABC system (periplasm) (ZNabcpp), EC 3.6.3.5
   ATP [cytosol] + H2O [cytosol] + Zinc [periplasm] -> ADP [cytosol] + H+ [cytosol] + Phosphate [cytosol] + Zinc [cytosol]
   Genes: WP_054803270.1 and WP_076770054.1 and WP_076770055.1